Organism: Rattus norvegicus (translated from human by orthology)

Regulation collected from pathway and interaction resources:
1. A6J4J4 acts on [this gene product] [SPIKE; PMID 17525332]
2. A0A0G2JSI8 regulates transcription of [this gene product] [HTRIdb; PMID 20610535]
3. Binding partners, no direction known: A0A8I5ZPP3 [HINT, HuRI, IntAct; PMID 26871637, 33961781, 32296183]; A0A8I5ZRF4 [HuRI, IntAct; PMID 25416956, 31515488, 32296183]; A6KIA5 [HINT, HuRI, IntAct; PMID 33961781, 25416956, 32296183]; [this gene product] [HINT, IntAct; PMID 26871637, 36949045, 25416956]; Lxn [HuRI, IntAct; PMID 25416956, 32296183]; Zfp496 [HINT, HuRI, IntAct; PMID 26871637, 25416956, 31515488, 32296183]; Zkscan7 [HINT, HuRI, IntAct; PMID 26871637, 25416956, 31515488, 32296183]; Znf24 [HINT, HuRI, IntAct; PMID 31403225, 33961781, 31515488, 32296183]; Zscan21 [HINT, HuRI, IntAct; PMID 33961781, 32296183]

Target: A6KN76
Identifier: A6KN76